LPS lipid A biosynthesis in Roseitalea porphyridii

Class: Bacterial outer membrane biogenesis. Proteins placed by automatic annotation (unreviewed entries).

Member: glucosamine-1-phosphate N-acetyltransferase (EC 2.3.1.157); UDP-N-acetylglucosamine diphosphorylase (EC 2.7.7.23). Genes: glmU (E0E05_09280, A0A4P6V047)
  alpha-D-glucosamine 1-phosphate + acetyl-CoA = N-acetyl-alpha-D-glucosamine 1-phosphate + CoA + H(+) [RHEA:13725]
  N-acetyl-alpha-D-glucosamine 1-phosphate + UTP + H(+) = UDP-N-acetyl-alpha-D-glucosamine + diphosphate [RHEA:13509]
Member: UDP-3-O-(3-hydroxymyristoyl)glucosamine N-acyltransferase (EC 2.3.1.191). Genes: lpxD (E0E05_08750, A0A4P6V7B5)
  a UDP-3-O-[(3R)-3-hydroxyacyl]-alpha-D-glucosamine + a (3R)-hydroxyacyl-[ACP] = a UDP-2-N,3-O-bis[(3R)-3-hydroxyacyl]-alpha-D-glucosamine + holo-[ACP] + H(+) [RHEA:53836]
